palmitoleate biosynthesis II

Organism: Zea mays
Source: MaizeCyc Gramene table (computationally predicted pathway/genome database)

Identifier: PWY-5366
Synonyms: palmitoleic acid biosynthesis
Pathway class: Palmitoleate Biosynthesis
Linked pathways: a palmitoyl-[acp] -> palmitate biosynthesis II (bacteria and plants)
Evidence in the reference record: experimental
References: PMID 1455229

Summary (from the reference record of this pathway):
Oleic acid (18:1Δ9) is the most commonly found mono-unsaturated fatty acids in plant oils. However a number of novel mono-unsaturated fatty acid species are naturally accumulated in some plants. Palmitoleic acid (16:1Δ9) composes from 10% to 65% of the seed oil of several species. Palmitoleic acid is derived from 16:0-ACP by an acyl-ACP delta9 desaturase found in milkweed.

Steps:
1. a palmitoyl-[acp] + 2 reduced ferredoxin [iron-sulfur] cluster + dioxygen + 2 H+ => a palmitoleoyl-[acp] + 2 oxidized ferredoxin [iron-sulfur] cluster + 2 H2O (EC 1.14.19.2; RXN-8389)
   no enzyme is linked to this step in the database
2. a palmitoleoyl-[acp] + H2O => palmitoleate + a soluble [acyl-carrier protein] + H+ (EC 3.1.2.14; RXN-9550; location: periplasm (sensu Gram-negative Bacteria), cytosol)
   enzyme: Oleoyl-[acyl-carrier-protein] hydrolase, encoded by GBWI-80645, GBWI-62375, GBWI-59623, GBWI-84269, GBWI-61771, GBWI-50970, GBWI-52460, GBWI-78749, GBWI-51627

Genes (9): GBWI-80645, GBWI-62375, GBWI-59623, GBWI-84269, GBWI-61771, GBWI-50970, GBWI-52460, GBWI-78749, GBWI-51627
